A KEGG organism pathway
Organism: Mesocricetus auratus (golden hamster) (Eukaryotes > Animals > Mammals > Rodents)
Derived from the reference map by orthology, which does not show that the pathway is active here.

[Reaction sequence 1]
1. D-Galactose <=> alpha-D-Galactose (R10619, EC 5.1.3.3). Catalysed by aldose 1-epimerase: Galm (101841079).
2. alpha-D-Galactose => alpha-D-Galactose 1-phosphate. ATP + alpha-D-Galactose <=> ADP + alpha-D-Galactose 1-phosphate (R01092, EC 2.7.1.6). Catalysed by galactokinase: Galk1 (101840359).
3. alpha-D-Galactose 1-phosphate + UDP-glucose <=> UDP-alpha-D-galactose + D-Glucose 1-phosphate. UDP-glucose + alpha-D-Galactose 1-phosphate <=> D-Glucose 1-phosphate + UDP-alpha-D-galactose (R00955, EC 2.7.7.12). Catalysed by UDPglucose--hexose-1-phosphate uridylyltransferase: Galt (101839846).
4. UDP-alpha-D-galactose <=> UDP-glucose. UDP-glucose <=> UDP-alpha-D-galactose (R00291, EC 5.1.3.2). Catalysed by UDP-glucose 4-epimerase: Gale (101841826).

[Further reactions]
D-Galactose <=> Galactitol. D-Galactose + NADH + H+ <=> Galactitol + NAD+ (R01093, EC 1.1.1.21). Catalysed by aldehyde reductase: Akr1b10 (101824903), 101840308, Akr1b10 (101840583), 110343175.
D-Tagatose 6-phosphate <=> D-Tagatose 1,6-bisphosphate. D-Tagatose 6-phosphate + ATP <=> D-Tagatose 1,6-bisphosphate + ADP (R03236, EC 2.7.1.11). Catalysed by 6-phosphofructokinase 1: Pfkm (101830760), Pfkl (101832271), Pfkp (101840180).
D-Tagatose 6-phosphate <=> D-Tagatose 1,6-bisphosphate. CTP + D-Tagatose 6-phosphate <=> CDP + D-Tagatose 1,6-bisphosphate (R03237, EC 2.7.1.11). Catalysed by 6-phosphofructokinase 1: Pfkm, Pfkl, Pfkp.
D-Tagatose 6-phosphate <=> D-Tagatose 1,6-bisphosphate. UTP + D-Tagatose 6-phosphate <=> UDP + D-Tagatose 1,6-bisphosphate (R03238, EC 2.7.1.11). Catalysed by 6-phosphofructokinase 1: Pfkm, Pfkl, Pfkp.
D-Tagatose 6-phosphate <=> D-Tagatose 1,6-bisphosphate. ITP + D-Tagatose 6-phosphate <=> IDP + D-Tagatose 1,6-bisphosphate (R03239, EC 2.7.1.11). Catalysed by 6-phosphofructokinase 1: Pfkm, Pfkl, Pfkp.
D-Galactose <=> Galactitol. D-Galactose + NADPH + H+ <=> Galactitol + NADP+ (R01095, EC 1.1.1.21). Catalysed by aldehyde reductase: Akr1b10, 101840308, 110343175.
UDP-alpha-D-galactose => Lactose. UDP-alpha-D-galactose + D-Glucose <=> UDP + Lactose (R00503, EC 2.4.1.22). Catalysed by alpha-lactalbumin: Lalba (101833218); beta-1,4-galactosyltransferase 1: B4galt1 (101824894); beta-1,4-galactosyltransferase 2: B4galt2 (101834502).
Lactose => alpha-D-Glucose + D-Galactose. Lactose + H2O <=> alpha-D-Glucose + D-Galactose (R01678, EC 3.2.1.108, 3.2.1.23). Catalysed by lactase-phlorizin hydrolase: Lct (101828124); beta-galactosidase: Glb1 (101834903).
alpha-D-Glucose <=> alpha-D-Glucose 6-phosphate. ATP + alpha-D-Glucose <=> ADP + alpha-D-Glucose 6-phosphate (R01786, EC 2.7.1.1, 2.7.1.2). Catalysed by hexokinase: Hk3 (101825158), Hk2 (101831511), Hkdc1 (101839646), Hk1 (101839911); glucokinase: Gck (101839629).
alpha-D-Glucose 6-phosphate <=> alpha-D-Glucose. alpha-D-Glucose 6-phosphate + H2O <=> alpha-D-Glucose + Orthophosphate (R01788, EC 3.1.3.9). Catalysed by glucose-6-phosphatase: G6pc3 (101837945), G6pc1 (101841444), G6pc2 (101844339).
alpha-D-Galactosyl-(1->3)-1D-myo-inositol <=> D-Galactose + myo-Inositol. alpha-D-Galactosyl-(1->3)-1D-myo-inositol + H2O <=> myo-Inositol + D-Galactose (R01194, EC 3.2.1.22). Catalysed by alpha-galactosidase: Gla (101843049).
Raffinose => Sucrose. Raffinose + H2O <=> D-Galactose + Sucrose (R01103, EC 3.2.1.22). Catalysed by alpha-galactosidase: Gla.
Sucrose => D-Glucose + D-Fructose. Sucrose + H2O <=> D-Fructose + D-Glucose (R00801, EC 3.2.1.10, 3.2.1.20, 3.2.1.48). Catalysed by sucrase-isomaltase: Si (101823828); maltase-glucoamylase: Mgam2 (101844249), Mgam (101844514); lysosomal alpha-glucosidase: Gaa (101823184); neutral alpha-glucosidase C: Ganc (101822797).
Melibiose => D-Galactose + D-Glucose. Melibiose + H2O <=> D-Galactose + D-Glucose (R01101, EC 3.2.1.22). Catalysed by alpha-galactosidase: Gla.
Stachyose => D-Galactose + Raffinose. Stachyose + H2O <=> Raffinose + D-Galactose (R03634, EC 3.2.1.22). Catalysed by alpha-galactosidase: Gla.
D-Gal alpha 1->6D-Gal alpha 1->6D-Glucose => Melibiose + D-Galactose. D-Gal alpha 1->6D-Gal alpha 1->6D-Glucose + H2O <=> D-Galactose + Melibiose (R05549, EC 3.2.1.22). Catalysed by alpha-galactosidase: Gla.
D-Glucose 1-phosphate <=> UDP-glucose. UTP + D-Glucose 1-phosphate <=> Diphosphate + UDP-glucose (R00289, EC 2.7.7.9). Catalysed by UTP--glucose-1-phosphate uridylyltransferase: Ugp2 (101833746).
D-Glucose 1-phosphate <=> alpha-D-Glucose 6-phosphate (R00959, EC 5.4.2.2). Catalysed by phosphoglucomutase: Pgm1 (101835247); phosphoglucomutase / phosphopentomutase: Pgm2 (101837791).
3-beta-D-Galactosyl-sn-glycerol <=> Glycerol + D-Galactose. 3-beta-D-Galactosyl-sn-glycerol + H2O <=> D-Galactose + Glycerol (R01104, EC 3.2.1.22). Catalysed by alpha-galactosidase: Gla.
Epimelibiose <=> D-Mannose + D-Galactose. Epimelibiose + H2O <=> D-Mannose + D-Galactose (R01329, EC 3.2.1.22). Catalysed by alpha-galactosidase: Gla.
Melibiitol <=> D-Sorbitol + D-Galactose. Melibiitol + H2O <=> D-Sorbitol + D-Galactose (R02926, EC 3.2.1.22). Catalysed by alpha-galactosidase: Gla.

Name of this pathway: Galactose metabolism - Mesocricetus auratus (golden hamster)
KEGG pathway maua00052
Class: Metabolism > Carbohydrate metabolism

[Modules complete in this genome]
Galactose degradation, Leloir pathway, galactose => alpha-D-glucose-1P (M00632)
UDP-Gal biosynthesis, Gal => UDP-Gal (M00554)
